# Tyrosine metabolism - Rodentibacter abscessus
KEGG pathway rabs00350
Organism: Rodentibacter abscessus (Prokaryotes > Bacteria > other Gammaproteobacteria > Rodentibacter)
The steps and any description are KEGG's general ones. This genome's genes are matched to them by orthology.
Only part of this genome's gene assignments is listed here.
Class: Metabolism > Amino acid metabolism

[Reactions]
L-Tyrosine <=> 3-(4-Hydroxyphenyl)pyruvate. L-Tyrosine + 2-Oxoglutarate <=> 3-(4-Hydroxyphenyl)pyruvate + L-Glutamate (R00734, EC 2.6.1.9). Catalysed by histidinol-phosphate aminotransferase: hisC_1 (THUN1654_04310), hisC_2 (THUN1654_08370).
3,4-Dihydroxyphenylethyleneglycol <=> 3,4-Dihydroxymandelaldehyde. 3,4-Dihydroxyphenylethyleneglycol + NAD+ <=> 3,4-Dihydroxymandelaldehyde + NADH + H+ (R04880, EC 1.1.1.1). Catalysed by acetaldehyde dehydrogenase / alcohol dehydrogenase: adhE (THUN1654_16770).
